Clade-specific metabolism > Brassicaceae > glucosinolate biosynthesis > methylthioalkylmalate dehydrogenase (IPMDH)
Calamus simplicifolius, MapMan bin assignment (PLAZA 5.0)

Identifier: 30.1.1.4
Parent bin: Clade-specific metabolism > Brassicaceae > glucosinolate biosynthesis

Genes assigned to this bin (1):
- CALSI_Maker00031607
